Organism: Tamaricihabitans halophyticus. Proteins placed by automatic annotation (unreviewed entries).

Member: pyridoxal 5'-phosphate synthase (glutamine hydrolyzing) (EC 4.3.3.6). Genes: pdxS (EV191_114122, A0A4R2QH32)
  aldehydo-D-ribose 5-phosphate + D-glyceraldehyde 3-phosphate + L-glutamine = pyridoxal 5'-phosphate + L-glutamate + phosphate + 3 H2O + H(+) [RHEA:31507]
Member: pyridoxal 5'-phosphate synthase (glutamine hydrolyzing) (EC 4.3.3.6); glutaminase (EC 3.5.1.2). Genes: pdxT (EV191_114113, A0A4V2SSB7)
  aldehydo-D-ribose 5-phosphate + D-glyceraldehyde 3-phosphate + L-glutamine = pyridoxal 5'-phosphate + L-glutamate + phosphate + 3 H2O + H(+) [RHEA:31507]
  L-glutamine + H2O = L-glutamate + NH4(+) [RHEA:15889]

Pathway: pyridoxal 5'-phosphate biosynthesis (cofactor biosynthesis) in Tamaricihabitans halophyticus.
